EMBL GEMs Spirosoma endophyticum DSM 26130: 4 hydroxyphenylacetate catabolism
Organism: Spirosoma endophyticum DSM 26130
7 reactions and 4 genes.
The model file names no subsystems; reactions are grouped by the subsystem or pathway that their identifiers have in BiGG, VMH, KEGG or MetaCyc, so a group may be only a fragment of its pathway.

reaction | equation | compartment | EC | gene rule | PMID
4 hydroxyphenylacetate 3 monooxygenase nadh | H+ + NADH + O2 + 4-Hydroxyphenylacetate => H2O + NAD+ + 3-4-Dihydroxyphenylacetate | cytosol | 1.14.14.9 | WP_093822771.1 | -
3 4 dihydroxyphenylacetate 2 3 dioxygenase | O2 + 3-4-Dihydroxyphenylacetate => H+ + 2-Hydroxy-5-carboxymethylmuconate-Semialdehyde | cytosol | 1.13.11.15 | - | -
4 carboxy 2 hydroxymuconate 6 semialdehyde dehydrogenase | H2O + NAD+ + 2-Hydroxy-5-carboxymethylmuconate-Semialdehyde => 2 H+ + NADH + 5-Carboxymethyl-2-hydroxymuconate | cytosol | 1.2.1.60 | - | -
5 carboxymethyl 2 hydroxymuconate delta isomerase | 5-Carboxymethyl-2-hydroxymuconate => 5-Carboxy-2-oxohept-3-enedioate | cytosol | 5.3.3.10 | WP_093830459.1 | -
5 carboxy 2 oxohept 3 enedioate decarboxylation | H+ + 5-Carboxy-2-oxohept-3-enedioate => CO2 + 2-Hydroxyhepta-2-4-dienedioate | cytosol | - | WP_093827151.1 | -
2hh24dd hydratase | H2O + 2-Hydroxyhepta-2-4-dienedioate => 4-Hydroxy-2-ketopimelate | cytosol | - | - | -
4h2kpi Lyase | 4-Hydroxy-2-ketopimelate => Pyruvate + Succinic semialdehyde | cytosol | 4.1.2.52 | WP_093829682.1 | -